A KEGG organism pathway
Organism: Pseudomonas vanderleydeniana (Prokaryotes > Bacteria > other Gammaproteobacteria > Pseudomonas)
Derived from the reference map by orthology, which does not show that the pathway is active here.

[Interactions and regulation (reference wiring, genes placed by orthology)]
- HU752_008200 [MMAB] activates Cob(II)alamin by binding.

[Genes]
- HU752_008200: cob(I)yrinic acid a,c-diamide adenosyltransferase [K00798; EC 2.5.1.17]
- metH (HU752_017150): methionine synthase [K00548; EC 2.1.1.13]

This pathway is Cobalamin transport and metabolism - Pseudomonas vanderleydeniana.
KEGG pathway pvw04980
Class: Organismal Systems > Digestive system
